Glucosinolate biosynthesis in Exiguobacterium antarcticum (strain B7)
Subsystem of Path2Models BMID000000142685, a genome-scale metabolic model of Exiguobacterium antarcticum (strain B7). It holds 3 reactions and 2 genes.
The model assigns no subsystems; reactions are grouped by the KEGG pathway of their KEGG reaction, so a group may be only a fragment of its pathway. Arrows are two-way because the pipeline did not curate directions.

1. L-Valine:2-oxoglutarate aminotransferase, EC 2.6.1.42, 2.6.1.6
   3-methyl-2-oxobutanoate + L-glutamate <-> L-valine zwitterion + 2-oxoglutarate  (intracellular)
   Genes: Eab7_0467 or Eab7_0886
   KEGG R01214

2. L-Isoleucine:2-oxoglutarate aminotransferase, EC 2.6.1.42, 2.6.1.67
   2-oxoglutarate + L-isoleucine zwitterion <-> (S)-3-methyl-2-oxovalerate + L-glutamate  (intracellular)
   Genes: Eab7_0467 or Eab7_0886
   KEGG R02199

3. L-Leucine:2-oxoglutarate aminotransferase, EC 2.6.1.42, 2.6.1.6, 2.6.1.67
   4-methyl-2-oxopentanoate + L-glutamate <-> L-leucine zwitterion + 2-oxoglutarate  (intracellular)
   Genes: Eab7_0467 or Eab7_0886
   KEGG R01090